Nitrogen metabolism in unclassified Clostridiales 5 (metagenomic species pangenome msp_0319)
Subsystem of Gut microbiome atlas model msp_0319, a genome-scale metabolic model of unclassified Clostridiales 5 (metagenomic species pangenome msp_0319). It holds 8 reactions.
The model file names no subsystems; reactions are grouped by the subsystem or pathway that their identifiers have in BiGG, VMH, KEGG or MetaCyc, so a group may be only a fragment of its pathway.

- H+ + H2CO3 ⇌ H2O + CO2 in the cytosol. Carbonic acid hydro-lyase (EC 4.2.1.1), no gene assigned.
- NADH + 2 H+ + Hydroxylamine → H2O + NAD + NH3 in the cytosol. Ammonia:(acceptor) oxidoreductase (EC 1.7.1.10, 1.7.99.1), no gene assigned.
- NADH + H+ + Nitrate → H2O + NAD + Nitrite in the cytosol. NADH:nitrate oxidoreductase (EC 1.7.1.1, 1.7.1.2), no gene assigned.
- 2 H+ + Nitrite + Cytochrome c2+ → H2O + Cytochrome c3+ + NO in the cytosol. Ferrocytochrome-c:oxygen oxidoreductase (EC 1.7.2.1), no gene assigned.
- NADPH + H+ + Nitrate → H2O + NADP + Nitrite in the cytosol. NADPH:nitrate oxidoreductase (EC 1.7.1.2, 1.7.1.3), no gene assigned.
- ADP + Carbamoylphosphate → ATP + H+ + Carbamate in the cytosol. ATP:carbamate phosphotransferase (EC 2.7.2.2), no gene assigned.
- H2O + 3 NAD + NH4OH → 3 NADH + 3 H+ + Nitrite in the cytosol. ammonium-hydroxide:NADP+ oxidoreductase (EC 1.7.1.4), no gene assigned.
- O2 + FMNH2 + Ethylnitronate → H2O + FMN + Acetaldehyde + Nitrite in the cytosol. ethylnitronate:oxygen 2-oxidoreductase (nitrite-forming) (EC 1.13.12.16), no gene assigned.